Pathway: DNA replication - Polynucleobacter corsicus
KEGG pathway pcos03030
Organism: Polynucleobacter corsicus (Prokaryotes > Bacteria > Betaproteobacteria > Polynucleobacter)
Genes are placed on KEGG's reference pathway by orthology. The organism may not use every step.
Class: Genetic Information Processing > Replication and repair

A complex network of interacting proteins and enzymes is required for DNA replication. Generally, DNA replication follows a multistep enzymatic pathway. At the DNA replication fork, a DNA helicase (DnaB or MCM complex) precedes the DNA synthetic machinery and unwinds the duplex parental DNA in cooperation with the SSB or RPA. On the leading strand, replication occurs continuously in a 5 to 3 direction, whereas on the lagging strand, DNA replication occurs discontinuously by synthesis and joining of short Okazaki fragments. In prokaryotes, the leading strand replication apparatus consists of a DNA polymerase (pol III core), a sliding clamp (beta), and a clamp loader (gamma delta complex). The DNA primase (DnaG) is needed to form RNA primers. Normally, during replication of the lagging-strand DNA template, an RNA primer is removed either by an RNase H or by the 5 to 3 exonuclease activity of DNA pol I, and the DNA ligase joins the Okazaki fragments. In eukaryotes, three DNA polymerases (alpha, delta, and epsilon) have been identified. DNA primase forms a permanent complex with DNA polymerase alpha. PCNA and RFC function as a clamp and a clamp loader. FEN 1 and RNase H1 remove the RNA from the Okazaki fragments and DNA ligase I joins the DNA.

Genes:
- dnaQ (C2747_04285): DNA polymerase III subunit epsilon [K02342; EC 2.7.7.7]
- C2747_07480: ethanolamine utilization protein [K02342; EC 2.7.7.7]
- dnaE (C2747_02290): DNA polymerase III subunit alpha [K02337; EC 2.7.7.7]
- dnaX (C2747_06235): DNA polymerase III subunit gamma/tau [K02343; EC 2.7.7.7]
- C2747_01230: DNA polymerase III subunit delta [K02340; EC 2.7.7.7]
- C2747_02380: DNA polymerase III subunit chi [K02339; EC 2.7.7.7]
- C2747_00010: DNA polymerase III subunit beta [K02338; EC 2.7.7.7]
- C2747_08610: DNA primase [K02316; EC 2.7.7.101]
- ssb (C2747_09520): single-stranded DNA-binding protein [K03111]
- rnhA (C2747_04300): ribonuclease HI [K03469; EC 3.1.26.4]
- rnhB (C2747_07090): ribonuclease HII [K03470; EC 3.1.26.4]
- polA (C2747_08670): DNA polymerase I [K02335; EC 2.7.7.7]
- ligA (C2747_07175): NAD-dependent DNA ligase LigA [K01972; EC 6.5.1.2]
